A KEGG organism pathway
Organism: Charadrius vociferus (killdeer) (Eukaryotes > Animals > Birds > other Neoaves)
Derived from the reference map by orthology, which does not show that the pathway is active here.

## Interactions and regulation (reference wiring, genes placed by orthology)
* Key: -> activation, -| inhibition, => induced expression, =| repressed expression, --- binding, -+- dissociation, ..> indirect effect, -/- lost interaction, ... state change.
* 104281881 [TNFRSF1A] -> TRADD
* TRADD -> TRAF2
* TRAF2 -> MTOR; MAPK10/MAPK8/MAPK9; CHUK/IKBKB (indirect effect)
* MTOR -| IRS1/IRS4
* CHUK/IKBKB phosphorylates NFKBIA/NFKBIE
* CHUK/IKBKB -| IRS1/IRS4 (phosphorylation)
* MAPK10/MAPK8/MAPK9 -| IRS1/IRS4 (phosphorylation)
* TNFRSF1B -> TRAF2
* NFKB1 -+- NFKBIA/NFKBIE
* NFKB1 => SOCS3
* SOCS3 -| IRS1/IRS4; LEPR; JAK2
* LEPR -> JAK2
* LEPR -> PPARA; STK11 (indirect effect)
* JAK2 -> STAT3; PTPN11/104290548 [PTPN11] (phosphorylation)
* STAT3 => SOCS3; POMC; CPT1A
* STAT3 =| PPARGC1A; AGRP; NPY
* CPT1A is linked to ACSL1 group (ACSL1, ACSL6, ACSL5, ACSL4, ACSL3, ACSBG1, ACSBG2) via Acyl-CoA
* ACSL1 group is linked to Fatty acid (relation type not given)
* PPARA => CPT1A
* PPARA is linked to Long-chain fatty acid (relation type not given)
* STK11 -> PRKAA2 group (PRKAA2, PRKAA1, PRKAB1, PRKAB2, PRKAG3, PRKAG2, PRKAG1) (phosphorylation)
* PRKAA2 group -> 104290372 [SLC2A1] (indirect effect)
* PRKAA2 group -| PCK1; G6PC1/G6PC2 (indirect effect)
* PRKAA2 group -| ACACB (phosphorylation)
* ACACB is linked to CPT1A via Malonyl-CoA
* PRKCQ -> CHUK/IKBKB; MAPK10/MAPK8/MAPK9
* PRKCQ is linked to Diacylglycerol (relation type not given)
* AKT1/AKT2/AKT3 is linked to N-Acylsphingosine (relation type not given)
* CD36 is linked to Fatty acid (relation type not given)
* ADIPOQ -> ADIPOR1/ADIPOR2
* ADIPOR1/ADIPOR2 -> PPARA (indirect effect)
* ADIPOR1/ADIPOR2 --- APPL1
* Calcium cation -> CAMKK2
* CAMKK2 -> PRKAA2 group (phosphorylation)
* RXRA/RXRG is linked to 9-cis-Retinoic acid (relation type not given)

## Genes
* 104281881: tumor necrosis factor receptor superfamily member 1A-like [K03158]
* TRADD (104290392): tumor necrosis factor receptor type 1-associated DEATH domain protein [K03171]
* TNFRSF1B (104282952): tumor necrosis factor receptor superfamily member 1B [K05141]
* TRAF2 (104291072): TNF receptor-associated factor 2 [K03173; EC 2.3.2.27]
* MTOR (104290455): serine/threonine-protein kinase mTOR [K07203; EC 2.7.11.1]
* MAPK10 (104285473): mitogen-activated protein kinase 10 isoform X1 [K04440; EC 2.7.11.24]
* MAPK8 (104289724): mitogen-activated protein kinase 8 isoform X1 [K04440; EC 2.7.11.24]
* MAPK9 (104293102): mitogen-activated protein kinase 9 isoform X1 [K04440; EC 2.7.11.24]
* CHUK (104283555): inhibitor of nuclear factor kappa-B kinase subunit alpha [K04467; EC 2.7.11.10]
* IKBKB (104285155): inhibitor of nuclear factor kappa-B kinase subunit beta [K07209; EC 2.7.11.10]
* NFKBIA (104288240): NF-kappa-B inhibitor alpha [K04734]
* NFKBIE (104282367): NF-kappa-B inhibitor epsilon [K05872]
* NFKB1 (104286863): nuclear factor NF-kappa-B p105 subunit [K02580]
* SOCS3 (104283146): suppressor of cytokine signaling 3 [K04696]
* IRS1 (104291056): insulin receptor substrate 1 [K16172]
* IRS4 (104290216): insulin receptor substrate 4 [K07187]
* AKT1 (104283204): RAC-alpha serine/threonine-protein kinase [K04456; EC 2.7.11.1]
* AKT2 (104285124): RAC-beta serine/threonine-protein kinase isoform X1 [K04456; EC 2.7.11.1]
* AKT3 (104294083): RAC-gamma serine/threonine-protein kinase [K04456; EC 2.7.11.1]
* CD36 (104284576): platelet glycoprotein 4 isoform X1 [K06259]
* ACSL1 (104292392): long-chain-fatty-acid--CoA ligase 1 isoform X1 [K01897; EC 6.2.1.3]
* ACSL6 (104291536): long-chain-fatty-acid--CoA ligase 6 isoform X1 [K01897; EC 6.2.1.3]
* ACSL5 (104283394): long-chain-fatty-acid--CoA ligase 5 isoform X1 [K01897; EC 6.2.1.3]
* ACSL4 (104290219): long-chain-fatty-acid--CoA ligase 4 isoform X1 [K01897; EC 6.2.1.3]
* ACSL3 (104290550): long-chain-fatty-acid--CoA ligase 3 [K01897; EC 6.2.1.3]
* ACSBG1 (104287982): long-chain-fatty-acid--CoA ligase ACSBG1 [K15013; EC 6.2.1.3]
* ACSBG2 (104290081): long-chain-fatty-acid--CoA ligase ACSBG2 [K15013; EC 6.2.1.3]
* PRKCQ (104284608): protein kinase C theta type [K18052; EC 2.7.11.13]
* LEPR (104285504): leptin receptor [K05062]
* JAK2 (104291422): tyrosine-protein kinase JAK2 [K04447; EC 2.7.10.2]
* STAT3 (104296000): LOW QUALITY PROTEIN: signal transducer and activator of transcription 3 [K04692]
* POMC (104295676): pro-opiomelanocortin [K05228]
* AGRP (104284868): agouti-related protein [K05231]
* NPY (104281528): pro-neuropeptide Y [K05232]
* PPARGC1A (104288776): peroxisome proliferator-activated receptor gamma coactivator 1-alpha [K07202]
* PCK1 (104293925): phosphoenolpyruvate carboxykinase, cytosolic [GTP] [K01596; EC 4.1.1.32]
* G6PC1 (104293875): glucose-6-phosphatase [K01084; EC 3.1.3.9]
* G6PC2 (104294904): glucose-6-phosphatase 2 [K01084; EC 3.1.3.9]
* 104290548: tyrosine-protein phosphatase non-receptor type 11-like [K07293; EC 3.1.3.48]
* PTPN11 (104282286): tyrosine-protein phosphatase non-receptor type 11 [K07293; EC 3.1.3.48]
* PPARA (104281684): peroxisome proliferator-activated receptor alpha [K07294]
* RXRA (104292831): LOW QUALITY PROTEIN: retinoic acid receptor RXR-alpha [K08524]
* RXRG (104293331): retinoic acid receptor RXR-gamma isoform X1 [K08526]
* ADIPOQ (104282657): adiponectin [K07296]
* ADIPOR1 (104283153): adiponectin receptor protein 1 [K07297]
* ADIPOR2 (104281604): adiponectin receptor protein 2 [K07297]
* APPL1 (104295918): DCC-interacting protein 13-alpha [K08733]
* STK11 (104287161): serine/threonine-protein kinase STK11 [K07298; EC 2.7.11.1]
* CAMKK2 (104282205): calcium/calmodulin-dependent protein kinase kinase 2 [K07359; EC 2.7.11.17]
* PRKAA2 (104286230): 5'-AMP-activated protein kinase catalytic subunit alpha-2 [K07198; EC 2.7.11.31]
* PRKAA1 (104295005): 5'-AMP-activated protein kinase catalytic subunit alpha-1 [K07198; EC 2.7.11.31]
* PRKAB1 (104289631): 5'-AMP-activated protein kinase subunit beta-1 isoform X1 [K07199]
* PRKAB2 (104293318): 5'-AMP-activated protein kinase subunit beta-2 isoform X1 [K07199]
* PRKAG3 (104285336): 5'-AMP-activated protein kinase subunit gamma-3 [K07200]
* PRKAG2 (104288033): 5'-AMP-activated protein kinase subunit gamma-2 [K07200]
* PRKAG1 (104284815): 5'-AMP-activated protein kinase subunit gamma-1 [K07200]
* ACACB (104282293): acetyl-CoA carboxylase 2 [K01946; EC 6.4.1.2, 6.3.4.14, 2.1.3.15]
* CPT1A (104290293): carnitine O-palmitoyltransferase 1, liver isoform [K08765; EC 2.3.1.21]
* 104290372: solute carrier family 2, facilitated glucose transporter member 1 [K07299]

This pathway is Adipocytokine signaling pathway - Charadrius vociferus (killdeer).
KEGG pathway cvf04920
Class: Organismal Systems > Endocrine system

Increased adipocyte volume and number are positively correlated with leptin production, and negatively correlated with production of adiponectin. Leptin is an important regulator of energy intake and metabolic rate primarily by acting at hypothalamic nuclei. Leptin exerts its anorectic effects by modulating the levels of neuropeptides such as NPY, AGRP, and alpha-MSH. This leptin action is through the JAK kinase, STAT3 phosphorylation, and nuclear transcriptional effect. Adiponectin lowers plasma glucose and FFAs. These effects are partly accounted for by adiponectin-induced AMPK activation, which in turn stimulates skeletal muscle fatty acid oxidation and glucose uptake. Furthermore, activation of AMPK by adiponectin suppresses endogenous glucose production, concomitantly with inhibition of PEPCK and G6Pase expression. The proinflammatory cytokine TNFalpha has been implicated as a link between obesity and insulin resistance. TNFalpha interferes with early steps of insulin signaling. Several data have shown that TNFalpha inhibits IRS1 tyrosine phosphorylation by promoting its serine phosphorylation. Among the serine/threonine kinases activated by TNFalpha, JNK, mTOR and IKK have been shown to be involved in this phosphorylation.
